coenzyme A biosynthesis II (eukaryotic) in Schizocladia ischiensis
Subsystem of phaeogem Schizocladia ischiensis, a genome-scale metabolic model of Schizocladia ischiensis. It holds 4 reactions and 9 genes.

1. (R)-4'-Phosphopantothenate:L-cysteine ligase
   (R)-4'-phosphopantothenate + L-cysteine + ATP => H+ + (R)-4'-phosphopantothenoyl-L-cysteine + diphosphate + AMP  (cytosol)
   Genes: S_ischiensis_contig17_4258_1

2. phosphopantothenoylcysteine decarboxylase
   H+ + (R)-4'-phosphopantothenoyl-L-cysteine => 4'-phosphopantetheine + CO2  (cytosol)
   Genes: (S_ischiensis_contig3_9579_1) or (S_ischiensis_contig6_16644_1) or (S_ischiensis_contig39_11736_1) or (S_ischiensis_contig57_15848_1) or (S_ischiensis_contig20_6039_1)

3. ATP:pantetheine-4'-phosphate adenylyltransferase
   H+ + 4'-phosphopantetheine + ATP => 3'-dephospho-CoA + diphosphate  (cytosol)
   Genes: (S_ischiensis_contig56_15617_1) or (S_ischiensis_contig2_5523_1) or (S_ischiensis_contig1_1206_1)

4. ATP:dephospho-CoA 3'-phosphotransferase
   3'-dephospho-CoA + ATP => CoA + ADP + H+  (cytosol)
   Genes: (S_ischiensis_contig56_15617_1) or (S_ischiensis_contig1_1206_1)